Organism: Campylobacter aviculae. Proteins placed by automatic annotation (unreviewed entries).

Sub-pathway: (S)-dihydroorotate from bicarbonate
Step 1 of 3: carbamoyl-phosphate synthase (glutamine-hydrolyzing) (EC 6.3.5.5); glutaminase (EC 3.5.1.2). Genes: carA (CQA76_00960, A0A4U7BLF7)
  hydrogencarbonate + L-glutamine + 2 ATP + H2O = carbamoyl phosphate + L-glutamate + 2 ADP + phosphate + 2 H(+) [RHEA:18633]
  L-glutamine + H2O = L-glutamate + NH4(+) [RHEA:15889]
Step 1 of 3: carbamoyl-phosphate synthase (glutamine-hydrolyzing) (EC 6.3.5.5); carbamoyl-phosphate synthase (ammonia) (EC 6.3.4.16). Genes: carB (CQA76_02620, A0A4V6DWM5)
  hydrogencarbonate + L-glutamine + 2 ATP + H2O = carbamoyl phosphate + L-glutamate + 2 ADP + phosphate + 2 H(+) [RHEA:18633]
  hydrogencarbonate + NH4(+) + 2 ATP = carbamoyl phosphate + 2 ADP + phosphate + 2 H(+) [RHEA:18029]
Step 2 of 3: aspartate carbamoyltransferase (EC 2.1.3.2). Genes: pyrB (CQA76_00200, A0A4U7BWT1)
  carbamoyl phosphate + L-aspartate = N-carbamoyl-L-aspartate + phosphate + H(+) [RHEA:20013]
Step 3 of 3: dihydroorotase (EC 3.5.2.3). Genes: pyrC (CQA76_07645, A0A4U7BJY4)
  (S)-dihydroorotate + H2O = N-carbamoyl-L-aspartate + H(+) [RHEA:24296]

Sub-pathway: orotate from (S)-dihydroorotate (quinone route)
Step 1 of 1: dihydroorotate dehydrogenase (quinone) (EC 1.3.5.2). Genes: CQA76_03830 (A0A4U7BKG8)
  (S)-dihydroorotate + a quinone = orotate + a quinol [RHEA:30187]

Sub-pathway: UMP from orotate
Step 1 of 2: orotate phosphoribosyltransferase (EC 2.4.2.10). Genes: pyrE (CQA76_07530, A0A4U7BGB9)
  orotidine 5'-phosphate + diphosphate = orotate + 5-phospho-alpha-D-ribose 1-diphosphate [RHEA:10380]
Step 2 of 2: orotidine-5'-phosphate decarboxylase (EC 4.1.1.23). Genes: pyrF (CQA76_03120, A0A4U7BKT7)
  orotidine 5'-phosphate + H(+) = UMP + CO2 [RHEA:11596]

Pathway: UMP biosynthesis via de novo pathway (pyrimidine metabolism) in Campylobacter aviculae.
